IAA biosynthesis VI (via indole-3-acetamide)

Organism: Manihot esculenta
Source: Plant Reactome R-MES-1119388; GO: obsolete indoleacetic acid biosynthetic process via tryptophan (GO:0009848)

Inferred computationally, by protein orthology, from the curated rice pathway; names of forms and residue numbers follow that pathway's proteins.

Parent pathway: Hormone signaling, transport, and metabolism

Steps:

Reaction 1: indole acetamide hydrolase/amidase
Equation: indole-3-acetamide + H2O -> IAA + NH3
Location: cytosol
Catalysed by: LOC110623157, amidase activity (EC 3.5.1.4)
Where:
  IAA = indole-3-acetic acid

Genes (1): LOC110623157